Pathway: Alanine, aspartate and glutamate metabolism - Chitinophaga sp. MD30
KEGG pathway chim00250
Organism: Chitinophaga sp. MD30 (Prokaryotes > Bacteria > Bacteroidota > Chitinophaga)
Projected from a reference pathway through KEGG orthologs, so not all of it need apply to this organism.
Class: Metabolism > Amino acid metabolism

## Reactions
Succinate semialdehyde => Succinate. Succinate semialdehyde + NAD+ + H2O <=> Succinate + NADH + H+ (R00713, EC 1.2.1.16). Catalysed by succinate-semialdehyde dehydrogenase / glutarate-semialdehyde dehydrogenase: CK934_12805.
Succinate semialdehyde => Succinate. Succinate semialdehyde + NADP+ + H2O <=> Succinate + NADPH + H+ (R00714, EC 1.2.1.16, 1.2.1.79). Catalysed by succinate-semialdehyde dehydrogenase / glutarate-semialdehyde dehydrogenase: CK934_12805.
L-Glutamate <=> Ammonia + 2-Oxoglutarate. L-Glutamate + NAD+ + H2O <=> 2-Oxoglutarate + Ammonia + NADH + H+ (R00243, EC 1.4.1.3). Catalysed by glutamate dehydrogenase (NAD(P)+): CK934_09380.
L-Glutamate <=> Ammonia + 2-Oxoglutarate. L-Glutamate + NADP+ + H2O <=> 2-Oxoglutarate + Ammonia + NADPH + H+ (R00248, EC 1.4.1.13, 1.4.1.3). Catalysed by glutamate dehydrogenase (NAD(P)+): CK934_09380; glutamate synthase (NADPH) large chain: CK934_04730; glutamate synthase (NADPH) small chain: gltD (CK934_04735).
L-Glutamine + 2-Oxoglutarate => L-Glutamate. 2 L-Glutamate + NADP+ <=> L-Glutamine + 2-Oxoglutarate + NADPH + H+ (R00114, EC 1.4.1.13). Catalysed by glutamate synthase (NADPH) large chain: CK934_04730; glutamate synthase (NADPH) small chain: gltD.
L-Glutamate => L-Glutamine. ATP + L-Glutamate + Ammonia <=> ADP + Orthophosphate + L-Glutamine (R00253, EC 6.3.1.2). Catalysed by glutamine synthetase: CK934_10450, CK934_17645.
L-Glutamine => Ammonia + L-Glutamate. L-Glutamine + H2O <=> L-Glutamate + Ammonia (R00256, EC 3.5.1.2, 6.3.5.5). Catalysed by carbamoyl-phosphate synthase large subunit: CK934_05915; carbamoyl-phosphate synthase small subunit: CK934_10295; phosphoribosylformylglycinamidine synthase subunit PurQ / glutaminase: CK934_00215.
L-Glutamine => Carbamoyl phosphate. 2 ATP + L-Glutamine + HCO3- + H2O <=> 2 ADP + Orthophosphate + L-Glutamate + Carbamoyl phosphate (R00575, EC 6.3.5.5). Catalysed by carbamoyl-phosphate synthase large subunit: CK934_05915; carbamoyl-phosphate synthase small subunit: CK934_10295.
2-Oxoglutaramate => 2-Oxoglutarate. 2-Oxoglutaramate + H2O <=> 2-Oxoglutarate + Ammonia (R00269, EC 3.5.1.3). Catalysed by omega-amidase: CK934_06365.
L-Glutamine => D-Glucosamine 6-phosphate. L-Glutamine + D-Fructose 6-phosphate <=> L-Glutamate + D-Glucosamine 6-phosphate (R00768, EC 2.6.1.16). Catalysed by glutamine---fructose-6-phosphate transaminase (isomerizing): glmS (CK934_12015).
L-Glutamine => 5-Phosphoribosylamine. 5-Phosphoribosylamine + Diphosphate + L-Glutamate <=> L-Glutamine + 5-Phospho-alpha-D-ribose 1-diphosphate + H2O (R01072, EC 2.4.2.14). Catalysed by amidophosphoribosyltransferase: CK934_04430.
(S)-1-Pyrroline-5-carboxylate <=> L-Glutamate. (S)-1-Pyrroline-5-carboxylate + NAD+ + 2 H2O <=> L-Glutamate + NADH + H+ (R00707, EC 1.2.1.88). Catalysed by 1-pyrroline-5-carboxylate dehydrogenase: pruA (CK934_18445).
(S)-1-Pyrroline-5-carboxylate <=> L-Glutamate. (S)-1-Pyrroline-5-carboxylate + NADP+ + 2 H2O <=> L-Glutamate + NADPH + H+ (R00708, EC 1.2.1.88). Catalysed by 1-pyrroline-5-carboxylate dehydrogenase: pruA.
Pyruvate => L-Alanine. L-Alanine + NAD+ + H2O <=> Pyruvate + Ammonia + NADH + H+ (R00396, EC 1.4.1.1). Catalysed by alanine dehydrogenase: CK934_07815.
2-Oxosuccinamate => Oxaloacetate. 2-Oxosuccinamate + H2O <=> Oxaloacetate + Ammonia (R00348, EC 3.5.1.3). Catalysed by omega-amidase: CK934_06365.
L-Aspartate <=> Oxaloacetate. L-Aspartate + 2-Oxoglutarate <=> Oxaloacetate + L-Glutamate (R00355, EC 2.6.1.1). Catalysed by aspartate aminotransferase: CK934_04250, CK934_10300, CK934_25205.
L-Aspartate => Oxaloacetate. L-Aspartate + H2O + Oxygen <=> Oxaloacetate + Ammonia + Hydrogen peroxide (R00357, EC 1.4.3.16). Catalysed by L-aspartate oxidase: CK934_06060.
L-Asparagine => L-Aspartate. L-Asparagine + H2O <=> L-Aspartate + Ammonia (R00485, EC 3.5.1.1). Catalysed by L-asparaginase: CK934_02375; L-asparaginase / beta-aspartyl-peptidase: CK934_14160.
L-Aspartate => Fumarate. L-Aspartate <=> Fumarate + Ammonia (R00490, EC 4.3.1.1). Catalysed by aspartate ammonia-lyase: aspA (CK934_25000).
L-Aspartate <=> D-Aspartate (R00491, EC 5.1.1.13). Catalysed by aspartate racemase: CK934_23240.
L-Aspartate <=> L-Asparagine. ATP + L-Aspartate + L-Glutamine + H2O <=> AMP + Diphosphate + L-Asparagine + L-Glutamate (R00578, EC 6.3.5.4). Catalysed by asparagine synthase (glutamine-hydrolysing): asnB (CK934_20360), asnB (CK934_21165), asnB (CK934_23330).
N6-(1,2-Dicarboxyethyl)-AMP => Fumarate. N6-(1,2-Dicarboxyethyl)-AMP <=> Fumarate + AMP (R01083, EC 4.3.2.2). Catalysed by adenylosuccinate lyase: CK934_19095.
L-Aspartate => N-Carbamoyl-L-aspartate. Carbamoyl phosphate + L-Aspartate <=> Orthophosphate + N-Carbamoyl-L-aspartate (R01397, EC 2.1.3.2). Catalysed by aspartate carbamoyltransferase catalytic subunit: CK934_18465.
L-Aspartate => N-(L-Arginino)succinate. ATP + L-Citrulline + L-Aspartate <=> AMP + Diphosphate + N-(L-Arginino)succinate (R01954, EC 6.3.4.5). Catalysed by argininosuccinate synthase: argG (CK934_27070).
N-(L-Arginino)succinate => Fumarate. N-(L-Arginino)succinate <=> Fumarate + L-Arginine (R01086, EC 4.3.2.1). Catalysed by argininosuccinate lyase: argH (CK934_27040).

## Compounds on the reference map, across all species
Ammonia; Pyruvate; L-Glutamate; 2-Oxoglutarate; Oxaloacetate; L-Alanine; Succinate; L-Aspartate; L-Glutamine; Fumarate; L-Asparagine; Citrate; Carbamoyl phosphate; Succinate semialdehyde; 4-Aminobutanoate; D-Glucosamine 6-phosphate; D-Aspartate; N-Carbamoyl-L-aspartate; 2-Oxoglutaramate; N-Acetyl-L-aspartate; 2-Oxosuccinamate; 5-Phosphoribosylamine; N-(L-Arginino)succinate; N6-(1,2-Dicarboxyethyl)-AMP; (S)-1-Pyrroline-5-carboxylate; N-Acetylaspartylglutamate; beta-Citryl-L-glutamate; N-Acetylaspartylglutamylglutamate

## Related pathways
Glycolysis / Gluconeogenesis; Citrate cycle (TCA cycle); Arginine biosynthesis; Purine metabolism; Pyrimidine metabolism; Glycine, serine and threonine metabolism; Monobactam biosynthesis; Lysine biosynthesis; Arginine and proline metabolism; Histidine metabolism; beta-Alanine metabolism; Cyanoamino acid metabolism; D-Amino acid metabolism; Glutathione metabolism; Amino sugar and nucleotide sugar metabolism; Pyruvate metabolism; Glyoxylate and dicarboxylate metabolism; Butanoate metabolism; C5-Branched dibasic acid metabolism; Nicotinate and nicotinamide metabolism; Pantothenate and CoA biosynthesis; Porphyrin metabolism; Nitrogen metabolism
